One subsystem of AGORA2 Lactococcus garvieae TB25, a genome-scale metabolic model of Lactococcus garvieae TB25, version 2.01: 3 reactions and 5 genes.
Reactions are grouped by the subsystem they have in other AGORA2 strains.

1. Cystathionine Gamma-Lyase, EC 4.4.1.1
   H2O + selenomethionine ⇌ 2-Oxobutanoate + Methaneselenol + Ammonium  (cytoplasm)
   Genes: 1091040.5.1423.peg
   KEGG R04770

2. Se-Adenosylselenohomocysteine Hydrolase, EC 3.3.1.1
   H2O + Se-Adenosylselenohomocysteine → Adenosine + Selenohomocysteine  (cytoplasm)
   Genes: KS7_RS0100490 or WP_019291895.1 or WP_002355386.1
   MetaNetX MNXR4794

3. selenocysteine synthase, EC 2.9.1.1
   Selenophosphate + L-Seryl-tRNA(Sec) → H+ + phosphate + L-Selenocysteinyl-tRNA(Sec)  (cytoplasm)
   Genes: KS7_RS0101055

Subsystem: Selenoamino acid metabolism